Glycine biosynthesis in Ureibacillus acetophenoni

Class: Amino-acid biosynthesis. Proteins placed by automatic annotation (unreviewed entries).

Sub-pathway: glycine from L-serine
Step 1 of 1: glycine hydroxymethyltransferase (EC 2.1.2.1). Genes: glyA (SAMN05877842_10165, A0A285TYR1)
  (6R)-5,10-methylene-5,6,7,8-tetrahydrofolate + glycine + H2O = (6S)-5,6,7,8-tetrahydrofolate + L-serine [RHEA:15481]
